Organism: Oreocharis arfaki. Proteins placed by automatic annotation (unreviewed entries).

Member: 4-hydroxybenzoate polyprenyltransferase (EC 2.5.1.39). Genes: Ubiad1 (OREARF_R02495, A0A7K6JN34)
  menadiol + (2E,6E,10E)-geranylgeranyl diphosphate = menaquinol-4 + diphosphate [RHEA:74083]
  all-trans-decaprenyl diphosphate + 4-hydroxybenzoate = 4-hydroxy-3-(all-trans-decaprenyl)benzoate + diphosphate [RHEA:44564]

Pathway: menaquinone biosynthesis (quinol/quinone metabolism) in Oreocharis arfaki.
